Organism: Danio rerio

Inferred computationally, by protein orthology, from the curated human pathway; names of forms and residue numbers follow that pathway's proteins.

Steps in order:

1. Full-length TLR3/7/8/9 binds to UNC93B1
Reaction: unc93b1 + intracellular TLR3/7/8/9 => intracellular TLR:UNC93B1
Compartment: endoplasmic reticulum membrane
Where:
  intracellular TLR3/7/8/9 = any of Homologues of TLR3, FL-TLR8 dimer
  Homologues of TLR3 = any of A0A8M1NBX3(24-904), F1QR37(24-904)
  FL-TLR8 dimer = complex of 2 Ghost homologue of TLR8
  intracellular TLR:UNC93B1 = complex of unc93b1, intracellular TLR3/7/8/9
PMID: 16415873, 22164301, 18305481, 20855885, 18082565, 17452530, 16973841, 19451267
Leads to: step 2

2. Endosomal TLRs pass through the Golgi
Reaction: intracellular TLR:UNC93B1 [endoplasmic reticulum membrane] => intracellular TLR:UNC93B1 [Golgi membrane]
PMID: 19079358, 21402738

Members (3): A0A8M1NBX3, F1QR37, unc93b1

These steps make up the pathway: Trafficking and processing of endosomal TLR
Reactome R-DRE-1679131

Part of: Toll-like Receptor Cascades

PMID: 16144834, 16857668, 15226270, 18820679, 19521997, 9799232, 18420935, 16341217, 21402738, 18776324